Carbon fixation in photosynthetic organisms in Fervidicoccus fontis (strain DSM 19380 / VKM B-2539 / Kam940)
Subsystem of Path2Models BMID000000142359, a genome-scale metabolic model of Fervidicoccus fontis (strain DSM 19380 / VKM B-2539 / Kam940). It holds 13 reactions and 9 genes.
The model assigns no subsystems; reactions are grouped by the KEGG pathway of their KEGG reaction, so a group may be only a fragment of its pathway. Arrows are two-way because the pipeline did not curate directions.

1. D-fructose-1,6-bisphosphate D-glyceraldehyde-3-phosphate-lyase (glycerone-phosphate-forming) (MNXR2184_i), EC 4.1.2.13
   D-fructofuranose 1,6-bisphosphate(4-) ⇌ D-glyceraldehyde 3-phosphate + glycerone phosphate  (intracellular)
   Genes: fbp [FFONT_0961]
   KEGG R01068, R01070

2. D-glyceraldehyde-3-phosphate aldose-ketose-isomerase (MNXR5115_i), EC 5.3.1.1
   glycerone phosphate ⇌ D-glyceraldehyde 3-phosphate  (intracellular)
   Genes: tpiA [FFONT_0900]
   KEGG R01015

3. D-glyceraldehyde-3-phosphate:NAD+ oxidoreductase (phosphorylating) (MNXR2549_i), EC 1.2.1.12, 1.2.1.13, 1.2.1.59
   H(+) + NADH(2-) + 3-phosphonato-D-glyceroyl phosphate(4-) ⇌ D-glyceraldehyde 3-phosphate + NAD(+) + phosphate  (intracellular)
   Genes: FFONT_RS01180 [FFONT_0242]
   KEGG R01061

4. D-glyceraldehyde-3-phosphate:NADP+ oxidoreductase (phosphorylating) (MNXR2550_i), EC 1.2.1.13, 1.2.1.59
   H(+) + 3-phosphonato-D-glyceroyl phosphate(4-) + NADPH ⇌ NADP(+) + D-glyceraldehyde 3-phosphate + phosphate  (intracellular)
   Genes: FFONT_RS01180 [FFONT_0242]
   KEGG R01063

5. (S)-malate:NAD+ oxidoreductase (decarboxylating) (MNXR3470_i), EC 1.1.1.38, 1.1.1.39, 1.1.1.40, 4.1.1.3
   NAD(+) + (S)-malate ⇌ NADH(2-) + CO(2) + pyruvate  (intracellular)
   Genes: FFONT_RS02670 [FFONT_0544]
   KEGG R00214

6. ATP:oxaloacetate carboxy-lyase (transphosphorylating;phosphoenolpyruvate-forming) (MNXR4383_i), EC 4.1.1.49
   CO(2) + ADP + phosphoenolpyruvate ⇌ ATP + oxaloacetate  (intracellular)
   Genes: FFONT_RS03020 [FFONT_0613]
   KEGG R00341

7. L-Aspartate:2-oxoglutarate aminotransferase (MNXR32641_i), EC 2.6.1.1
   oxaloacetate + L-glutamate ⇌ 2-oxoglutarate + L-aspartate(1-)  (intracellular)
   Genes: FFONT_RS04390 [FFONT_0887]
   KEGG R00355

8. phosphate:oxaloacetate carboxy-lyase (adding phosphate;phosphoenolpyruvate-forming) (MNXR4381_i), EC 4.1.1.31
   H(+) + oxaloacetate + phosphate ⇌ CO(2) + H2O + phosphoenolpyruvate  (intracellular)
   Genes: FFONT_RS03020 [FFONT_0613]
   KEGG R00345

9. ATP:pyruvate,phosphate phosphotransferase (MNXR4389_i), EC 2.7.9.1
   pyruvate + ATP + phosphate ⇌ H(+) + diphosphate(3-) + AMP + phosphoenolpyruvate  (intracellular)
   Genes: ppdK [FFONT_0343]
   KEGG R00206

10. Sedoheptulose 1,7-bisphosphate D-glyceraldehyde-3-phosphate-lyase (MNXR2186_i), EC 4.1.2.-, 4.1.2.13
   D-erythrose 4-phosphate(2-) + glycerone phosphate ⇌ sedoheptulose 1,7-bisphosphate(4-)  (intracellular)
   Genes: fbp [FFONT_0961]
   KEGG R01829

11. D-Fructose-1,6-bisphosphate 1-phosphohydrolase (MNXR39683_i), EC 3.1.3.11
   H2O + D-fructofuranose 1,6-bisphosphate(4-) ⇌ beta-D-fructofuranose 6-phosphate(2-) + phosphate  (intracellular)
   Genes: fbp [FFONT_0961]
   KEGG R00762, R04780

12. ATP:3-phospho-D-glycerate 1-phosphotransferase (MNXR4189_i), EC 2.7.2.3
   3-phosphonato-D-glyceroyl phosphate(4-) + ADP ⇌ 3-phospho-D-glycerate + ATP  (intracellular)
   Genes: FFONT_RS01995 [FFONT_0408]
   KEGG R01512

13. D-ribose-5-phosphate aldose-ketose-isomerase (MNXR55894_i), EC 5.3.1.20, 5.3.1.6
   D-ribulose 5-phosphate(2-) ⇌ D-ribose 5-phosphate  (intracellular)
   Genes: rpiA [FFONT_0862]
   KEGG R01056

Genes: fbp, tpiA, FFONT_RS01995, FFONT_RS03020, FFONT_RS01180, rpiA, FFONT_RS04390, ppdK, FFONT_RS02670